Pyrimidine catabolism in Lactococcus lactis subsp cremoris NZ9000
Subsystem of AGORA2 Lactococcus lactis subsp cremoris NZ9000, a genome-scale metabolic model of Lactococcus lactis subsp cremoris NZ9000, version 2.01. It holds 12 reactions and 9 genes.
Reactions are grouped by the subsystem they have in other AGORA2 strains.

1. DCMP Deaminase, EC 3.5.4.12
   dCMP + H2O + H+ <=> dUMP + Ammonium  (cytoplasm)
   Genes: LLNZ_RS07155

2. 5-Nucleotidase (dUMP), EC 3.1.3.5, 3.1.3.89
   dUMP + H2O => Deoxyuridine + phosphate  (cytoplasm)
   Genes: LLNZ_RS07460

3. NAD dependent dihydoorotic acid dehydrogenase
   (S)-dihydroorotate + NAD+ => H+ + NADH + Orotate  (cytoplasm)
   Genes: 746361.3.1146_10.peg or 746361.3.1147_11.peg

4. DUTP Diphosphatase, EC 3.6.1.-, 3.6.1.23, 3.6.1.9
   dUTP + H2O => dUMP + H+ + Diphosphate  (cytoplasm)
   Genes: LLNZ_RS04210 or LLNZ_RS01010 or LLNZ_RS10555

5. 5-Nucleotidase (UMP), EC 3.1.3.5
   H2O + UMP => phosphate + Uridine  (cytoplasm)
   Genes: LLNZ_RS07460

6. Pyrimidine-Nucleoside Phosphorylase (Uracil), EC 2.4.2.2, 2.4.2.3
   phosphate + Uridine <=> alpha-D-Ribose 1-phosphate + uracil  (cytoplasm)
   Genes: LLNZ_RS05395

7. pyrimidine nucleoside phosphorylase cytosine, EC 2.4.2.2
   cytosine + alpha-D-Ribose 1-phosphate <=> Cytidine + phosphate  (cytoplasm)
   Genes: LLNZ_RS05395

8. Cytidine Deaminase, EC 3.5.4.5
   Cytidine + H2O + H+ => Ammonium + Uridine  (cytoplasm)
   Genes: LLNZ_RS05410

9. 5-Nucleotidase (dCMP), EC 3.1.3.5, 3.1.3.89
   dCMP + H2O => Deoxycytidine + phosphate  (cytoplasm)
   Genes: LLNZ_RS07460

10. Deoxycytidine Deaminase, EC 3.5.4.5
   Deoxycytidine + H2O + H+ => Deoxyuridine + Ammonium  (cytoplasm)
   Genes: LLNZ_RS05410

11. 5-Nucleotidase (CMP), EC 3.1.3.5, 3.1.3.91
   CMP + H2O => Cytidine + phosphate  (cytoplasm)
   Genes: LLNZ_RS07460

12. 5-Nucleotidase (dTMP), EC 3.1.3.35, 3.1.3.5, 3.1.3.89
   dTMP + H2O => phosphate + Thymidine  (cytoplasm)
   Genes: LLNZ_RS07460

Genes: LLNZ_RS05410, LLNZ_RS07155, 746361.3.1146_10.peg, 746361.3.1147_11.peg, LLNZ_RS04210, LLNZ_RS01010, LLNZ_RS10555, LLNZ_RS07460, LLNZ_RS05395